# Citrate cycle (TCA cycle) - Mycobacterium marinum M
KEGG pathway mmi00020
Organism: Mycobacterium marinum M (Prokaryotes > Bacteria > Actinomycetota > Mycobacterium)
Genes are placed on KEGG's reference pathway by orthology. The organism may not use every step.
Class: Metabolism > Carbohydrate metabolism

The citrate cycle (TCA cycle, Krebs cycle) is an important aerobic pathway for the final steps of the oxidation of carbohydrates and fatty acids. The cycle starts with acetyl-CoA, the activated form of acetate, derived from glycolysis and pyruvate oxidation for carbohydrates and from beta oxidation of fatty acids. The two-carbon acetyl group in acetyl-CoA is transferred to the four-carbon compound of oxaloacetate to form the six-carbon compound of citrate. In a series of reactions two carbons in citrate are oxidized to CO2 and the reaction pathway supplies NADH for use in the oxidative phosphorylation and other metabolic processes. The pathway also supplies important precursor metabolites including 2-oxoglutarate. At the end of the cycle the remaining four-carbon part is transformed back to oxaloacetate. According to the genome sequence data, many organisms seem to lack genes for the full cycle, but contain genes for specific segments.

Citrate cycle (TCA cycle, Krebs cycle) (module M00009, complete in this genome)
(1) Acetyl-CoA + Oxaloacetate <=> Citrate. Citrate + CoA <=> Acetyl-CoA + H2O + Oxaloacetate (R00351, EC 2.3.3.1, 2.3.3.5). Catalysed by citrate synthase: gltA2 (MMAR_4640), citA (MMAR_4643); 2-methylcitrate synthase: gltA1 (MMAR_1381).
(2) Citrate <=> Isocitrate. Citrate <=> cis-Aconitate + H2O (R01325, EC 4.2.1.3). Catalysed by aconitate hydratase A / 2-methylisocitrate dehydratase: acn (MMAR_2282). Then: Isocitrate <=> cis-Aconitate + H2O (R01900, EC 4.2.1.3). Catalysed by aconitate hydratase A / 2-methylisocitrate dehydratase: acn. Alternatively: Citrate <=> Isocitrate (R01324, EC 4.2.1.3). Catalysed by aconitate hydratase A / 2-methylisocitrate dehydratase: acn.
(3) Isocitrate => 2-Oxoglutarate. Isocitrate + NADP+ <=> Oxalosuccinate + NADPH + H+ (R01899, EC 1.1.1.42). Catalysed by isocitrate dehydrogenase: icd2 (MMAR_0158), icd1 (MMAR_1186). Then: Oxalosuccinate <=> 2-Oxoglutarate + CO2 (R00268, EC 1.1.1.42). Catalysed by isocitrate dehydrogenase: icd2, icd1. Alternatively: Isocitrate + NADP+ <=> 2-Oxoglutarate + CO2 + NADPH + H+ (R00267, EC 1.1.1.42). Catalysed by isocitrate dehydrogenase: icd2, icd1.
(4) 2-Oxoglutarate + Enzyme N6-(lipoyl)lysine => [Dihydrolipoyllysine-residue succinyltransferase] S-succinyldihydrolipoyllysine. 2-Oxoglutarate + Thiamin diphosphate <=> 3-Carboxy-1-hydroxypropyl-ThPP + CO2 (R00621, EC 1.2.4.2). Catalysed by multifunctional 2-oxoglutarate metabolism enzyme: kgd (MMAR_4194). Then: 3-Carboxy-1-hydroxypropyl-ThPP + Enzyme N6-(lipoyl)lysine <=> [Dihydrolipoyllysine-residue succinyltransferase] S-succinyldihydrolipoyllysine + Thiamin diphosphate (R03316, EC 1.2.4.2). Catalysed by multifunctional 2-oxoglutarate metabolism enzyme: kgd. Alternatively: 2-Oxoglutarate + Enzyme N6-(lipoyl)lysine <=> [Dihydrolipoyllysine-residue succinyltransferase] S-succinyldihydrolipoyllysine + CO2 (R01700, EC 1.2.4.2). Catalysed by multifunctional 2-oxoglutarate metabolism enzyme: kgd.
(5) [Dihydrolipoyllysine-residue succinyltransferase] S-succinyldihydrolipoyllysine <=> Succinyl-CoA + Enzyme N6-(dihydrolipoyl)lysine. Succinyl-CoA + Enzyme N6-(dihydrolipoyl)lysine <=> CoA + [Dihydrolipoyllysine-residue succinyltransferase] S-succinyldihydrolipoyllysine (R02570, EC 2.3.1.61). Catalysed by multifunctional 2-oxoglutarate metabolism enzyme: kgd.
(6) Enzyme N6-(dihydrolipoyl)lysine <=> Enzyme N6-(lipoyl)lysine. Enzyme N6-(dihydrolipoyl)lysine + NAD+ <=> Enzyme N6-(lipoyl)lysine + NADH + H+ (R07618, EC 1.8.1.4). Catalysed by dihydrolipoyl dehydrogenase: lpd (MMAR_0785).
  Alternative to steps 4-5: 2-Oxoglutarate <=> Succinyl-CoA. 2 Reduced ferredoxin + Succinyl-CoA + CO2 + 2 H+ <=> 2 Oxidized ferredoxin + 2-Oxoglutarate + CoA (R01197, EC 1.2.7.11, 1.2.7.3). Catalysed by 2-oxoglutarate/2-oxoacid ferredoxin oxidoreductase subunit alpha: porA (MMAR_3803); 2-oxoglutarate/2-oxoacid ferredoxin oxidoreductase subunit beta: porB (MMAR_3802).
(7) Succinyl-CoA <=> Succinate. ATP + Succinate + CoA <=> ADP + Orthophosphate + Succinyl-CoA (R00405, EC 6.2.1.5). Catalysed by succinyl-CoA synthetase alpha subunit: sucD (MMAR_4549); succinyl-CoA synthetase beta subunit: sucC (MMAR_4550).
(8) Succinate <=> Fumarate. Quinone + Succinate <=> Hydroquinone + Fumarate (R02164, EC 1.3.5.1). Catalysed by succinate dehydrogenase flavoprotein subunit: sdhA_1 (MMAR_0511), sdhA (MMAR_1201); succinate dehydrogenase iron-sulfur subunit: sdhB_1 (MMAR_0510), sdhB (MMAR_1200); succinate dehydrogenase cytochrome b subunit: sdhC (MMAR_1203); succinate dehydrogenase membrane anchor subunit: sdhD (MMAR_1202).
(9) Fumarate <=> (S)-Malate. (S)-Malate <=> Fumarate + H2O (R01082, EC 4.2.1.2). Catalysed by fumarate hydratase, class II: fum (MMAR_4368).
(10) (S)-Malate => Oxaloacetate. (S)-Malate + NAD+ <=> Oxaloacetate + NADH + H+ (R00342, EC 1.1.1.37). Catalysed by malate dehydrogenase: mdh (MMAR_4198). Alternatively: (S)-Malate + Quinone <=> Oxaloacetate + Hydroquinone (R00361, EC 1.1.5.4). Catalysed by malate dehydrogenase (quinone): mqo (MMAR_1881).

Pyruvate oxidation, pyruvate => acetyl-CoA (module M00307, complete in this genome)
(1) Pyruvate + Thiamin diphosphate => 2-(alpha-Hydroxyethyl)thiamine diphosphate. Pyruvate + Thiamin diphosphate <=> 2-(alpha-Hydroxyethyl)thiamine diphosphate + CO2 (R00014, EC 1.2.4.1). Catalysed by pyruvate dehydrogenase E1 component subunit alpha: MMAR_3489; pyruvate dehydrogenase E1 component subunit beta: MMAR_3490; pyruvate dehydrogenase E1 component: aceE (MMAR_3334), aceE_1 (MMAR_4046).
(2) 2-(alpha-Hydroxyethyl)thiamine diphosphate + Enzyme N6-(lipoyl)lysine <=> [Dihydrolipoyllysine-residue acetyltransferase] S-acetyldihydrolipoyllysine + Thiamin diphosphate (R03270, EC 1.2.4.1). Catalysed by pyruvate dehydrogenase E1 component subunit alpha: MMAR_3489; pyruvate dehydrogenase E1 component subunit beta: MMAR_3490; pyruvate dehydrogenase E1 component: aceE, aceE_1.
(3) [Dihydrolipoyllysine-residue acetyltransferase] S-acetyldihydrolipoyllysine <=> Acetyl-CoA + Enzyme N6-(dihydrolipoyl)lysine. Acetyl-CoA + Enzyme N6-(dihydrolipoyl)lysine <=> CoA + [Dihydrolipoyllysine-residue acetyltransferase] S-acetyldihydrolipoyllysine (R02569, EC 2.3.1.12). Catalysed by pyruvate dehydrogenase E2 component (dihydrolipoyllysine-residue acetyltransferase): sucB (MMAR_3260), MMAR_3491.
  Alternative to steps 1-3: Pyruvate => Acetyl-CoA. Pyruvate + CoA + NAD+ <=> Acetyl-CoA + CO2 + NADH + H+ (R00209, EC 1.2.1.104). Catalysed by pyruvate dehydrogenase E1 component subunit alpha: MMAR_3489; pyruvate dehydrogenase E1 component subunit beta: MMAR_3490; pyruvate dehydrogenase E1 component: aceE, aceE_1; dihydrolipoyl dehydrogenase: lpd; pyruvate dehydrogenase E2 component (dihydrolipoyllysine-residue acetyltransferase): sucB, MMAR_3491. Alternatively: 2 Reduced ferredoxin + Acetyl-CoA + CO2 + 2 H+ <=> 2 Oxidized ferredoxin + Pyruvate + CoA (R01196, EC 1.2.7.1, 1.2.7.11). Catalysed by 2-oxoglutarate/2-oxoacid ferredoxin oxidoreductase subunit alpha: porA; 2-oxoglutarate/2-oxoacid ferredoxin oxidoreductase subunit beta: porB; pyruvate-ferredoxin/flavodoxin oxidoreductase: MMAR_3408. Alternatively: Pyruvate + CoA + Oxidized flavodoxin <=> Acetyl-CoA + CO2 + Reduced flavodoxin (R10866, EC 1.2.8.1). Catalysed by pyruvate-ferredoxin/flavodoxin oxidoreductase: MMAR_3408.
(4) Enzyme N6-(dihydrolipoyl)lysine <=> Enzyme N6-(lipoyl)lysine. Reaction R07618 (lpd), as in step 6 of module M00009.

Further reactions
  Oxaloacetate => Phosphoenolpyruvate. GTP + Oxaloacetate <=> GDP + Phosphoenolpyruvate + CO2 (R00431, EC 4.1.1.32). Catalysed by phosphoenolpyruvate carboxykinase (GTP): pckA (MMAR_0451).
  Oxaloacetate => Phosphoenolpyruvate. ITP + Oxaloacetate <=> IDP + Phosphoenolpyruvate + CO2 (R00726, EC 4.1.1.32). Catalysed by phosphoenolpyruvate carboxykinase (GTP): pckA.
  Pyruvate => Oxaloacetate. ATP + Pyruvate + HCO3- <=> ADP + Orthophosphate + Oxaloacetate (R00344, EC 6.4.1.1). Catalysed by pyruvate carboxylase: pca (MMAR_1749).

Modules complete in this genome
  Citrate cycle, first carbon oxidation, oxaloacetate => 2-oxoglutarate (M00010)
  Citrate cycle, second carbon oxidation, 2-oxoglutarate => oxaloacetate (M00011)
  Gluconeogenesis, oxaloacetate => fructose-6P (M00003)
  Citrate cycle (TCA cycle, Krebs cycle) (M00009)
  Pyruvate oxidation, pyruvate => acetyl-CoA (M00307)
  Methylcitrate cycle (M00982)
